Organism: Dromas ardeola. Proteins placed by automatic annotation (unreviewed entries).

Sub-pathway: hypotaurine from L-cysteine
Step 1 of 2: cysteine dioxygenase (EC 1.13.11.20). Genes: Cdo1 (DROARD_R12748, A0A7K5XNA3)
  L-cysteine + O2 = 3-sulfino-L-alanine + H(+) [RHEA:20441]

Pathway: taurine biosynthesis (organosulfur biosynthesis) in Dromas ardeola.
